Protein modification > phosphorylation > TKL protein kinase superfamily > protein kinase (CrlRLK1)
Gossypium hirsutum, MapMan bin assignment (PLAZA 5.0)

Identifier: 18.4.1.16
Parent bin: Protein modification > phosphorylation > TKL protein kinase superfamily

Genes assigned to this bin (83):
Gohir.D05G111700 Gohir.D03G025800 Gohir.D02G106200 Gohir.D11G204000 Gohir.A03G086900 Gohir.A07G182333 Gohir.A13G104100 Gohir.A13G032400 Gohir.A11G219633 Gohir.D11G165200 Gohir.D10G113100 Gohir.D07G099300 Gohir.D11G256200 Gohir.D09G215200 Gohir.D04G034500 Gohir.A13G200900 Gohir.D07G233700 Gohir.A01G067500 Gohir.D05G360600 Gohir.D07G188900 Gohir.A11G157500 Gohir.A10G213500 Gohir.D11G203850 Gohir.A07G095000 Gohir.A11G246000
Gohir.D10G222600 Gohir.A03G196900 Gohir.A08G000133 Gohir.D12G050000 Gohir.A02G154800 Gohir.A11G219700 Gohir.A07G180400 Gohir.D11G203800 Gohir.D11G109800 Gohir.A10G153100 Gohir.A07G079475 Gohir.D07G075100 Gohir.A11G158900 Gohir.D13G107400 Gohir.A03G037500 Gohir.A07G079425 Gohir.A07G226500 Gohir.A04G027601 Gohir.A12G051700 Gohir.D07G190200 Gohir.D02G059500 Gohir.D01G054800 Gohir.A13G020500 Gohir.D03G130900 Gohir.A05G111300
Gohir.A12G073900 Gohir.A05G352400 Gohir.A07G182233 Gohir.D13G206600 Gohir.D11G164800 Gohir.A13G075700 Gohir.D11G204100 Gohir.A02G054500 Gohir.D12G071600 Gohir.D11G164700 Gohir.D12G181866 Gohir.A11G219500 Gohir.A12G074000 Gohir.D08G010000 Gohir.A12G179300 Gohir.D13G084700 Gohir.A11G219800 Gohir.D04G060466 Gohir.A07G182200 Gohir.D02G218300 Gohir.A07G183500 Gohir.D07G187200 Gohir.D07G188800 Gohir.D11G109701 Gohir.D13G021100
Gohir.D13G030600 Gohir.A09G213666 Gohir.A12G255600 Gohir.A07G181800 Gohir.D12G257000 Gohir.A05G380950 Gohir.D07G188500 Gohir.A07G070600
